Fatty acid biosynthesis in Bacillus pumilus SAFR-032

Class: Lipid metabolism. Proteins placed by automatic annotation (unreviewed entries).

Member: 3-oxoacyl-[acyl-carrier-protein] reductase (EC 1.1.1.100). Genes: BPUM_1490 (A8FD56)
  a (3R)-hydroxyacyl-[ACP] + NADP(+) = a 3-oxoacyl-[ACP] + NADPH + H(+) [RHEA:17397]
Member: beta-ketoacyl-[acyl-carrier-protein] synthase I (EC 2.3.1.41); beta-ketoacyl-[acyl-carrier-protein] synthase II (EC 2.3.1.179). Genes: BPUM_1058 (A8FBX5)
  a fatty acyl-[ACP] + malonyl-[ACP] + H(+) = a 3-oxoacyl-[ACP] + holo-[ACP] + CO2 [RHEA:22836]
  (9Z)-hexadecenoyl-[ACP] + malonyl-[ACP] + H(+) = 3-oxo-(11Z)-octadecenoyl-[ACP] + holo-[ACP] + CO2 [RHEA:55040]
Other members. Genes: BPUM_2167 (A8FF19)
